CRISPR-Cas system in Anabaena cylindrica PCC 7122

Genome GCF_000317695.1 (Cyanobacteriota); 19 of 46 orthologous groups present.

- Cas3, CRISPR-Cas type I system-associated endonuclease/helicase Cas3 (COG1203): ANACY_RS27860 (WP_081593764.1, 679 aa), ANACY_RS31710 (WP_242043111.1, 213 aa)
- Cmr4, CRISPR-Cas system type III CMR-effector complex subunit Cmr4, RAMP superfamily Cas7 group (COG1336): ANACY_RS28365 (WP_015217682.1, 299 aa), ANACY_RS28965 (WP_015364339.1, 364 aa), ANACY_RS29260 (WP_015217716.1, 258 aa)
- Csm3, CRISPR-Cas system type III CSM-effector complex subunit Csm3, RAMP superfamily Cas7 group (COG1337): ANACY_RS20840 (WP_015216198.1, 236 aa), ANACY_RS20865 (WP_015216203.1, 288 aa), ANACY_RS20875 (WP_015216205.1, 312 aa), ANACY_RS20885 (WP_015216207.1, 357 aa), ANACY_RS27830 (WP_015217577.1, 230 aa), ANACY_RS27840 (WP_015217579.1, 514 aa), ANACY_RS27850 (WP_015217581.1, 829 aa)
- Cas2, CRISPR/Cas system-associated endoribonuclease Cas2 (COG1343): ANACY_RS07425 (WP_015213660.1, 90 aa), ANACY_RS27900 (WP_015217589.1, 97 aa), ANACY_RS28335 (WP_015217675.1, 92 aa), ANACY_RS29275 (WP_015217720.1, 93 aa)
- Cas10, CRISPR/Cas system-associated protein Cas10, large subunit of type III CRISPR-Cas systems, contains HD superfamily nuclease domain (COG1353): ANACY_RS20835 (WP_015216197.1, 765 aa), ANACY_RS27825 (WP_015217576.1, 557 aa), ANACY_RS28355 (WP_015217680.1, 1043 aa), ANACY_RS29270 (WP_015217718.1, 1011 aa)
- Cmr1, CRISPR-Cas system type III CMR-effector complex subunit Cmr1, RAMP superfamily Cas7 group (COG1367): ANACY_RS28950 (WP_015364336.1, 342 aa)
- Cas4, CRISPR/Cas system-associated exonuclease Cas4, RecB family (COG1468): ANACY_RS07435 (WP_015213662.1, 202 aa), ANACY_RS27890 (WP_015217587.1, 194 aa)
- Cas1, CRISPR-Cas system-associated integrase Cas1 (COG1518): ANACY_RS07430 (WP_015213661.1, 333 aa), ANACY_RS27895 (WP_015217588.1, 325 aa), ANACY_RS28320 (WP_015217672.1, 668 aa), ANACY_RS28325 (WP_015217673.1, 350 aa), ANACY_RS29280 (WP_015217721.1, 330 aa)
- Cmr6, CRISPR/Cas system CMR subunit Cmr6, Cas7 group, RAMP superfamily (COG1604): ANACY_RS28375 (WP_015217684.1, 574 aa), ANACY_RS28955 (WP_015364337.1, 470 aa), ANACY_RS29250 (WP_015217714.1, 653 aa)
- Cmr3, CRISPR-Cas system type III CMR-effector complex subunit Cmr3, RAMP superfamily Cas5 group (COG1769): ANACY_RS28360 (WP_015217681.1, 403 aa), ANACY_RS29265 (WP_015217717.1, 378 aa)
- Cas7, CRISPR-Cas system type I effector complex subunit Cas7,  RAMP superfamily (COG1857): ANACY_RS27875 (WP_015217584.1, 320 aa)
- Csa3, CRISPR-associated protein Csa3, CARF domain (COG3415): ANACY_RS00765 (WP_015212422.1, 199 aa), ANACY_RS03625 (WP_015212971.1, 121 aa), ANACY_RS20220 (WP_015216073.1, 245 aa), ANACY_RS30105 (WP_015217861.1, 332 aa), ANACY_RS33835 (WP_242043210.1, 60 aa)
- Csm6, CRISPR-Cas system-associated protein Csm6, contains CARF domain (COG4006): ANACY_RS20855 (WP_015216201.1, 375 aa)
- Cas6a, CRISPR/Cas system endoribonuclease Cas6, RAMP superfamily (COG5551): ANACY_RS07440 (WP_015213663.1, 272 aa), ANACY_RS20815 (WP_015216193.1, 384 aa), ANACY_RS27805 (WP_015217573.1, 376 aa), ANACY_RS27885 (WP_015217586.1, 341 aa)
- Cas10d, CRISPR-Cas system type I-D effector complex large subunit Cas10d/Csc3, contains HD superfamily nuclease domain (COG5930): ANACY_RS07460 (WP_015213667.1, 1116 aa)
- Cas8a4, CRISPR-Cas system type I-A effector complex large subunit Cas8a4 (COG5937): ANACY_RS27870 (WP_015217583.1, 602 aa)
- Csc1gr5, CRISPR-Cas system type I-D effector complex subunit Csc1, RAMP superfamily Cas5 group (COG5947): ANACY_RS07450 (WP_015213665.1, 235 aa)
- Csc2gr7, CRISPR-Cas system type I-D effector complex subunit Csc2, RAMP superfamily Cas7 group (COG5948): ANACY_RS07455 (WP_015213666.1, 336 aa)
- Csx10gr5, CRISPR-Cas system type II-D effector complex subunit Csx10, RAMP superfamily Cas5 group (COG5950): ANACY_RS20845 (WP_015216199.1, 407 aa), ANACY_RS27835 (WP_015217578.1, 548 aa), ANACY_RS28975 (WP_015364341.1, 287 aa)
Not found in this genome: Csm5 (COG1332), Csm2 (COG1421), Csx1 (COG1517), Csm4 (COG1567), Cas6 (COG1583), Cas5 (COG1688), Cas3 (COG2254), Cmr5 (COG3337), Cas9 (COG3513), Cas7 (COG3649), Cas4 (COG4343), Cas12a (COG5931), Cas3f (COG5932), Cas5f (COG5933), Cas6e (COG5934), Cas6f (COG5935), Cas7f (COG5936), Cas8b1 (COG5938), Cas8b2 (COG5939), Cas8b3 (COG5940), Cas8c (COG5941), Cas8e (COG5942), Cas8f (COG5943), Cas8g1 (COG5944), Csb1gr7 (COG5945), Csb5gr5 (COG5946), Cse2gr11 (COG5949)
